A/V-type ATP synthase in Actinobaculum 313

Genome GCF_003073475.1 (Actinomycetota); 1 of 8 orthologous groups present.

- NtpH, Archaeal/vacuolar-type H+-ATPase subunit H (COG2811; EC 7.1.2.2): DDD63_RS04995 (WP_108715444.1, 193 aa)
Not found in this genome: NtpA (COG1155), NtpB (COG1156), NtpI (COG1269), NtpE (COG1390), NtpD (COG1394), NtpF (COG1436), NtpC (COG1527)
